L-isoleucine biosynthesis in Ureibacillus endophyticus

Class: Amino-acid biosynthesis. Proteins placed by automatic annotation (unreviewed entries).

Sub-pathway: 2-oxobutanoate from L-threonine
Step 1 of 1: threonine ammonia-lyase (EC 4.3.1.19). Genes: ilvA (D8M03_15970, A0A494YTR0)
  L-threonine = 2-oxobutanoate + NH4(+) [RHEA:22108]

Sub-pathway: L-isoleucine from 2-oxobutanoate
Step 1 of 4: acetolactate synthase (EC 2.2.1.6). Genes: ilvB (D8M03_13950, A0A494YW80), ilvN (D8M03_13955, A0A494YW81)
  2 pyruvate + H(+) = (2S)-2-acetolactate + CO2 [RHEA:25249]
Step 2 of 4: ketol-acid reductoisomerase (NADP(+)) (EC 1.1.1.86); ketol-acid reductoisomerase [NAD(P)(+)] (EC 1.1.1.383). Genes: ilvC (D8M03_13960, A0A494YWI5)
  (2R)-2,3-dihydroxy-3-methylbutanoate + NADP(+) = (2S)-2-acetolactate + NADPH + H(+) [RHEA:22068]
  (2R,3R)-2,3-dihydroxy-3-methylpentanoate + NADP(+) = (S)-2-ethyl-2-hydroxy-3-oxobutanoate + NADPH + H(+) [RHEA:13493]
Step 3 of 4: dihydroxy-acid dehydratase (EC 4.2.1.9). Genes: ilvD (D8M03_13945, A0A494YW67)
  (2R,3R)-2,3-dihydroxy-3-methylpentanoate = (S)-3-methyl-2-oxopentanoate + H2O [RHEA:27694]
  (2R)-2,3-dihydroxy-3-methylbutanoate = 3-methyl-2-oxobutanoate + H2O [RHEA:24809]
Step 4 of 4: branched-chain-amino-acid transaminase (EC 2.6.1.42). Genes: D8M03_05545 (A0A494Z7D3)
  L-valine + 2-oxoglutarate = 3-methyl-2-oxobutanoate + L-glutamate [RHEA:24813]
  L-isoleucine + 2-oxoglutarate = (S)-3-methyl-2-oxopentanoate + L-glutamate [RHEA:24801]
  L-leucine + 2-oxoglutarate = 4-methyl-2-oxopentanoate + L-glutamate [RHEA:18321]
